S-adenosyl-L-methionine biosynthesis in Pedobacter insulae

Class: Amino-acid biosynthesis. Proteins placed by automatic annotation (unreviewed entries).

Sub-pathway: S-adenosyl-L-methionine from L-methionine
Step 1 of 1: methionine adenosyltransferase (EC 2.5.1.6). Genes: metK (SAMN04489864_101157, A0A1I2T3F6)
  L-methionine + ATP + H2O = S-adenosyl-L-methionine + phosphate + diphosphate [RHEA:21080]
